L-ascorbate biosynthesis in Streptomyces glebosus

Class: Cofactor biosynthesis. Proteins placed by automatic annotation (unreviewed entries).

Other members. Genes: Sgleb_19200 (A0A640SQX9)
